A KEGG organism pathway
Organism: Myxococcus sp. MxC21-1 (Prokaryotes > Bacteria > Myxococcota > Myxococcus)
Genes are placed on KEGG's reference pathway by orthology. The organism may not use every step.

[Genes]
- QEG98_20105: peptidylprolyl isomerase [K03767; EC 5.2.1.8]
- QEG98_20110: peptidylprolyl isomerase [K03767; EC 5.2.1.8]

The pathway described above: Viral life cycle - HIV-1 - Myxococcus sp. MxC21-1
KEGG pathway myx03250
Class: Genetic Information Processing > Information processing in viruses
